Kcna3
Organism: Rattus norvegicus (translated from human by orthology)
Evidence: text mining, prediction, high-throughput screens or automatic expansion of pathway diagrams; not curated as such by hand
Identifier: P15384
Protein name: Potassium voltage-gated channel subfamily A member 3

Text-mined or predicted regulation:
- E2f4 regulates transcription of Kcna3 [HTRIdb, PAZAR, DoRothEA confidence D; PMID 17531812]
- Transcription factors without a cited paper, each regulates transcription of Kcna3: A0A8I5ZMQ8, Egr1, Foxa1, Tfap2c [PAZAR, DoRothEA confidence D]